AMP biosynthesis via de novo pathway in Allopseudospirillum japonicum

Class: Purine metabolism. Proteins placed by automatic annotation (unreviewed entries).

Sub-pathway: AMP from IMP
Step 1 of 2: adenylosuccinate synthase (EC 6.3.4.4). Genes: purA (SAMN05421831_101396, A0A1H6QCX7)
  IMP + L-aspartate + GTP = N(6)-(1,2-dicarboxyethyl)-AMP + GDP + phosphate + 2 H(+) [RHEA:15753]
Step 2 of 2: adenylosuccinate lyase (EC 4.3.2.2). Genes: SAMN05421831_10880 (A0A1H6T7K0)
  N(6)-(1,2-dicarboxyethyl)-AMP = fumarate + AMP [RHEA:16853]
  (2S)-2-[5-amino-1-(5-phospho-beta-D-ribosyl)imidazole-4-carboxamido]succinate = 5-amino-1-(5-phospho-beta-D-ribosyl)imidazole-4-carboxamide + fumarate [RHEA:23920]
